Glutathione biosynthesis in Arminella tubonensis

Class: Sulfur metabolism. Proteins placed by automatic annotation (unreviewed entries).

Sub-pathway: glutathione from L-cysteine and L-glutamate
Step 2 of 2: glutathione synthase (EC 6.3.2.3). Genes: gshB (CPY51_19240, A0A2W4D449)
  gamma-L-glutamyl-L-cysteine + glycine + ATP = glutathione + ADP + phosphate + H(+) [RHEA:13557]
